Organism: Trifolium pratense
Source: MapMan bin assignment (PLAZA 5.0)

GET3-recruitment component (2):
TPR.G1770, TPR.G1830

Component SGT2 (1):
TPR.G25796

MapMan bin: Protein translocation > endoplasmic reticulum > GET post-translational insertion system > GET4-GET5 scaffold subcomplex
Identifier: 23.3.2.3
Parent bin: Protein translocation > endoplasmic reticulum > GET post-translational insertion system
Child terms with annotated genes: Protein translocation > endoplasmic reticulum > GET post-translational insertion system > GET4-GET5 scaffold subcomplex > GET3-recruitment component GET4 (2); Protein translocation > endoplasmic reticulum > GET post-translational insertion system > GET4-GET5 scaffold subcomplex > component SGT2 (1)
